# Protein homeostasis > proteolysis > cysteine-type peptidase activities > C50-class protease separase (AESP)

Organism: Tripterygium wilfordii
Source: MapMan bin assignment (PLAZA 5.0)

Genes assigned to this bin (1):
- TWI59G0497

Identifier: 19.4.1.6
Parent bin: Protein homeostasis > proteolysis > cysteine-type peptidase activities
